MapMan bin: Photosynthesis > photophosphorylation > chlororespiration > NADH dehydrogenase-like (NDH) complex > lumen subcomplex L > component PnsL2/PQL1
Species: Lactuca sativa
Database: MapMan bin assignment (PLAZA 5.0)
Identifier: 1.1.8.1.4.2
Parent bin: Photosynthesis > photophosphorylation > chlororespiration > NADH dehydrogenase-like (NDH) complex > lumen subcomplex L

Genes assigned to this bin (1):
- Lsat_1_v5_gn_8_50900
